(R)-mevalonate biosynthesis in Malus domestica

Class: Metabolic intermediate biosynthesis. Proteins placed by automatic annotation (unreviewed entries).

Sub-pathway: (R)-mevalonate from acetyl-CoA
Step 2 of 3: hydroxymethylglutaryl-CoA synthase (EC 2.3.3.10). Genes: DVH24_007914 (A0A498JNJ2), DVH24_001289 (A0A498K4Z1)
  acetoacetyl-CoA + acetyl-CoA + H2O = (3S)-3-hydroxy-3-methylglutaryl-CoA + CoA + H(+) [RHEA:10188]
Step 3 of 3: hydroxymethylglutaryl-CoA reductase (NADPH) (EC 1.1.1.34). Genes: HMG2 (A5JUY9), hmg3 (Q93WT5), hmg1 (Q93WT6), hmgr (Q93X77), Q947F0, DVH24_029601 (A0A498HVR7), DVH24_034721 (A0A498J2Z9), DVH24_010179 (A0A498JVR6), DVH24_018330 (A0A498KF88), DVH24_018328 (A0A498KFZ7)
  (R)-mevalonate + 2 NADP(+) + CoA = (3S)-3-hydroxy-3-methylglutaryl-CoA + 2 NADPH + 2 H(+) [RHEA:15989]

Not placed at a step:
Other members. Genes: Q6V8N9
